ccrgem Chondrus 1.3: UTP and CTP de novo biosynthesis
Organism: Chondrus crispus
3 reactions and 6 genes.

1. nucleoside-diphosphate kinase
   UDP + ATP => UTP + ADP  (cytosol)
   Genes: (CHC_T00009258001_1) or (CHC_T00009233001_1) or (CHC_T00009258001) or (CHC_T00009233001)

2. UTP:ammonia ligase(ADP-forming)
   ATP + L-glutamine + UTP + H2O => L-glutamate + 2 H+ + CTP + phosphate + ADP  (cytosol)
   Genes: CHC_T00007798001_1

3. ATP:nucleoside-phosphate phosphotransferase
   UMP + ATP => UDP + ADP  (cytosol)
   Genes: CHC_T00004355001_1

Genes: CHC_T00009258001_1, CHC_T00009233001_1, CHC_T00009258001, CHC_T00009233001, CHC_T00004355001_1, CHC_T00007798001_1